Carbohydrate-active enzymes of one genome, by CAZy family (locus or protein name [GenBank protein]).
Glycoside Hydrolases (GH) in 33 proteins; GlycosylTransferases (GT) in 40 proteins; Polysaccharide Lyases (PL) in 2 proteins; Carbohydrate Esterases (CE) in 6 proteins; Carbohydrate-Binding Modules (CBM) in 9 proteins

GH1 (1): P6U16_15470 [WEZ82492.1]
GH2 (1): P6U16_20635 [WEZ83228.1]
GH4 (2): P6U16_22310 [WEZ85773.1]; P6U16_22335 [WEZ85776.1]
GH5 (1): P6U16_23040 [WEZ85874.1]
GH9 (1): P6U16_18260 (fragment) [WEZ82888.1]
GH13 (3): P6U16_12935 (TreY) [WEZ82106.1]; P6U16_12975 (fragment) [WEZ82113.1]; P6U16_07010 [WEZ84376.1]
GH16 (1): P6U16_24385 [WEZ85291.1]
GH19 (1): P6U16_04500 [WEZ83996.1]
GH23 (5): P6U16_19540 [WEZ83073.1]; P6U16_04185 [WEZ83949.1]; P6U16_23695 [WEZ86048.1]; P6U16_19575 [WEZ83079.1]; P6U16_23675 [WEZ86047.1]
GH25 (2): P6U16_19510 [WEZ83068.1]; P6U16_04720 [WEZ85247.1]
GH32 (1): P6U16_14850 [WEZ82396.1]
GH42 (1): P6U16_21815 [WEZ85703.1]
GH43+CBM91 (1): P6U16_20670 [WEZ85165.1]
GH51 (1): P6U16_14505 [WEZ82346.1]
GH103 (2): P6U16_11765 [WEZ81944.1]; P6U16_19505 [WEZ83067.1]
GH105 (1): P6U16_26990 [WEZ85642.1]
GHnc (3): P6U16_02120 [WEZ83643.1]; P6U16_21555 [WEZ85670.1]; P6U16_07145 [WEZ84400.1]
GT1 (3): P6U16_17035 [WEZ82717.1]; P6U16_14150 [WEZ82298.1]; P6U16_14120 [WEZ82293.1]
GT2 (11): P6U16_24370 [WEZ85289.1]; P6U16_24360 [WEZ85287.1]; P6U16_19415 [WEZ83052.1]; P6U16_24400 [WEZ85294.1]; P6U16_08310 (fragment) [WEZ85024.1]; P6U16_08305 (fragment) [WEZ84562.1]; P6U16_24405 [WEZ85295.1]; P6U16_24395 [WEZ85293.1]; P6U16_08095 (fragment) [WEZ84534.1]; P6U16_06855 (BcsA) [WEZ84351.1]; P6U16_07070 [WEZ84386.1]
GT4 (10): P6U16_03330 [WEZ83824.1]; P6U16_22970 [WEZ85860.1]; P6U16_03350 (fragment) [WEZ85226.1]; P6U16_14860 [WEZ82398.1]; P6U16_16990 [WEZ82709.1]; P6U16_17040 [WEZ82718.1]; P6U16_23025 [WEZ85871.1]; P6U16_03345 (fragment) [WEZ83826.1]; P6U16_18785 [WEZ85139.1]; P6U16_22960 [WEZ86117.1]
GT5 (2): P6U16_06605 (GlgA) [WEZ84313.1]; P6U16_12940 (fragment) [WEZ82107.1]
GT26 (1): P6U16_07060 (fragment) [WEZ84384.1]
GT28 (1): P6U16_19635 (MurG) [WEZ83088.1]
GT30 (1): P6U16_06150 (WaaA) [WEZ84241.1]
GT41 (2): P6U16_20435 [WEZ85162.1]; P6U16_20680 [WEZ83234.1]
GT51 (1): P6U16_12465 (MtgA) [WEZ82047.1]
GT84+GH189+GH94 (1): P6U16_12400 [WEZ82037.1]
GT107 (3): P6U16_22520 [WEZ85802.1]; P6U16_22700 (fragment) [WEZ85826.1]; P6U16_22695 (fragment) [WEZ85825.1]
GT119 (1): P6U16_19630 (FtsW) [WEZ85149.1]
GTnc (3): P6U16_22615 [WEZ85813.1]; P6U16_23110 [WEZ85883.1]; P6U16_08050 (fragment) [WEZ84527.1]
PL12 (2): P6U16_22950 (fragment) [WEZ85858.1]; P6U16_22955 (fragment) [WEZ85859.1]
CE4 (1): P6U16_18065 (PuuE) [WEZ82864.1]
CE7 (2): P6U16_24285 (fragment) [WEZ85277.1]; P6U16_24290 (fragment) [WEZ85278.1]
CE9 (2): P6U16_28155 (NagA) [WEZ86210.1]; P6U16_14355 (NagA) [WEZ82324.1]
CE11 (1): P6U16_19675 (LpxC) [WEZ85152.1]
CBM4 (1): P6U16_18255 [WEZ82887.1]
CBM48+GH13 (3): P6U16_06600 (GlgX) [WEZ84312.1]; P6U16_12970 (fragment) [WEZ82112.1]; P6U16_15710 (GlgB) [WEZ85102.1]
CBM50 (3): P6U16_15880 [WEZ82550.1]; P6U16_11375 (LysM) [WEZ81889.1]; P6U16_03950 [WEZ83914.1]
CBM50+CBM50 (1): P6U16_01560 [WEZ83563.1]

Name of this entry: Rhizobium sp. 32-5/1.